# FAT4
Organism: Macaca mulatta

Receptors in cell-cell communication lists:
1. DCHS1: listed by ConnectomeDB2025; inferred from the human pair; PMID 21303848, 24056717, 28826487